One subsystem of EMBL GEMs Isoptericola dokdonensis DS 3, a genome-scale metabolic model of Isoptericola dokdonensis DS 3: 5 reactions and 3 genes.
The model file names no subsystems; reactions are grouped by the subsystem or pathway that their identifiers have in BiGG, VMH, KEGG or MetaCyc, so a group may be only a fragment of its pathway.

1. Glucan hydrolysis by beta-1,4- and beta-1,3 glucosidase
   3 H2O + Beta-1,3/1,4-glucan (Barley, n=4, Glc beta1->3,4 Glc) -> 4 D-Glucose  (cytosol)
   Genes: WP_068201865.1 or WP_068203474.1

2. Glucan hydrolysis by beta-1,4- and beta-1,3 glucosidase
   5 H2O + Beta-1,3/1,4-glucan (Barley, n=6, Glc beta1->3,4 Glc) -> 6 D-Glucose  (cytosol)
   Genes: WP_068201865.1 or WP_068203474.1

3. Glucan hydrolysis by beta-1,4- and beta-1,3 glucosidase
   249 H2O + Beta-1,3/1,4-glucan (Barley, n=1500, Glc beta1->3,4 Glc) -> 250 Beta-1,3/1,4-glucan (Barley, n=6, Glc beta1->3,4 Glc)  (extracellular space)
   Genes: WP_068202080.1

4. Glucan hydrolysis by beta-1,4- and beta-1,3 glucosidase
   309 H2O + Beta-1,3/1,4-glucan (Barley, n=1500, Glc beta1->3,4 Glc) -> 180 Beta-1,3/1,4-glucan (Barley, n=4, Glc beta1->3,4 Glc) + 130 Beta-1,3/1,4-glucan (Barley, n=6, Glc beta1->3,4 Glc)  (extracellular space)
   Genes: WP_068202080.1

5. Glucan hydrolysis by beta-1,4- and beta-1,3 glucosidase
   374 H2O + Beta-1,3/1,4-glucan (Barley, n=1500, Glc beta1->3,4 Glc) -> 375 Beta-1,3/1,4-glucan (Barley, n=4, Glc beta1->3,4 Glc)  (extracellular space)
   Genes: WP_068202080.1

Genes: WP_068201865.1, WP_068203474.1, WP_068202080.1

Subsystem: Glucan Metabolism